Phospholipid metabolism in Oxalobacter paraformigenes

Class: Lipid metabolism. Proteins placed by automatic annotation (unreviewed entries).

Member: acyl phosphate:glycerol-3-phosphate acyltransferase (EC 2.3.1.275). Genes: plsY (OFAG_01467, C3X528)
  an acyl phosphate + sn-glycerol 3-phosphate = a 1-acyl-sn-glycero-3-phosphate + phosphate [RHEA:34075]
Member: phosphate acyltransferase (EC 2.3.1.274). Genes: plsX (OFAG_00093, C3X154)
  a fatty acyl-[ACP] + phosphate = an acyl phosphate + holo-[ACP] [RHEA:42292]
